Starch biosynthesis

Organism: Arabidopsis lyrata
Source: Plant Reactome R-ALY-1119477; GO: starch biosynthetic process (GO:0019252)

Inferred computationally, by protein orthology, from the curated rice pathway; names of forms and residue numbers follow that pathway's proteins.

Parent pathway: Carbohydrate metabolism; Root gravitropism; Regulatory network of nutrient accumulation

Steps, following the curated links (steps without a link are placed after those that make their inputs):

Step 1: Glucose-6-phosphate isomerase
Equation: Fru(6)P -> G6P
Location: cytosol
Where:
  Fru(6)P = beta-D-fructofuranose 6-phosphate(2-)
  G6P = alpha-D-glucose 6-phosphate(2-)

Step 2: Glucose-6-phosphate/phosphate transport
Equation: G6P [cytosol] -> G6P [amyloplast]
Catalyst: Homologues of OsGPT1 [amyloplast], glucose-6-phosphate transmembrane transporter activity
Where:
  Homologues of OsGPT1 = any of Al_scaffold_0001_1171, GPT1, LOC9324129

Step 3: Phosphoglucomutase
Equation: G6P -> G1P
Location: cytosol
Catalyst: phosphoglucomutase, phosphoglucomutase activity (EC 5.4.2.2)
Where:
  G1P = alpha-D-glucose 1-phosphate(2-)
  phosphoglucomutase = any of Homologues of phosphoglucomutase, fgenesh2_kg.8__1063__AT5G51820.1
  Homologues of phosphoglucomutase = any of LOC9323391, LOC9326631
Followed by: step 8, step 4
Leads on, in another pathway, to: alpha-D-glucose 6-phosphate <=> fructose-6-phosphate [cytosol] (in Cytosolic glycolysis)

Step 4: Glucose-1-phosphate adenylyltransferase (amyloplast)
Equation: G1P + ATP + H+ -> PPi + ADP-alpha-D-glucose
Location: amyloplast
Catalyst: AGPase-amyloplast-located, glucose-1-phosphate adenylyltransferase activity (EC 2.7.7.27)
Where:
  ADP-alpha-D-glucose = ADP alpha-D-glucoside
  AGPase-amyloplast-located = complex of 2 Homologues of AGPS1, 2 AGPL
  Homologues of AGPS1 = any of fgenesh2_kg.8__698__AT5G48300.1, LOC9321805
  AGPL = any of LOC9307942, Homologues of AGPL3
  Homologues of AGPL3 = any of LOC9314626, LOC9302908, LOC9329547

Step 5: Starch synthase (amyloplast)
Equation: ADP-alpha-D-glucose + (1,4-alpha-glycosyl)n -> (1,4-alpha-glycosyl)n + ADP + H+
Location: amyloplast
Catalyst: soluble Starch Synthase (SSs), alpha-1,4-glucan glucosyltransferase (ADP-glucose donor) activity (EC 2.4.1.21)
Where:
  (1,4-alpha-glycosyl)n = (1->4)-alpha-D-glucan
  soluble Starch Synthase (SSs) = any of fgenesh1_pm.C_scaffold_1000980, LOC9320357, LOC9310252, soluble Starch Synthase (SSIIIA/SSIII-2) (fgenesh1_pm.C_scaffold_1000980)
Followed by: step 6

Step 6: Amylopectin formation is catalyzed by the starch branching enzyme (SBE), starch de-branching (DBE) enzymes/Isoamylase (ISA), and pullulanase.
Equation: (1,4-alpha-glycosyl)n -> amylopectin
Location: amyloplast
Catalyst: SBE and DBE enzymes, 1,4-alpha-glucan branching enzyme activity (EC 2.4.1.18)
Where:
  SBE and DBE enzymes = any of Homologues of 1,4-alpha-glucan-branching enzyme (SBE3), Al_scaffold_0003_2177, ISA1 (LOC9317750), ISA2 (LOC9328218), ISA3 (LOC9310561), LOC9309215
  Homologues of 1,4-alpha-glucan-branching enzyme (SBE3) = any of LOC9307120, fgenesh1_pm.C_scaffold_4001405

Step 7: Amylose biosynthesis by Granule-Bound Starch Synthase (GBSS)
Equation: ADP-alpha-D-glucose + (1,4-alpha-glycosyl)n -> amylose + ADP + H+
Location: amyloplast
Catalyst: granule-bound Starch Synthase (GBSS), alpha-1,4-glucan glucosyltransferase (ADP-glucose donor) activity (EC 2.4.1.21)
Where:
  granule-bound Starch Synthase (GBSS) = any of granule-bound starch synthase 1 (GBSSI, or Waxy) (LOC9327077), LOC9327077

Step 8: ADP-glucose pyrophosphorylase (AGPase)
Equation: G1P + H+ + ATP -> ADP-D-glucose + PPi
Location: cytosol
Catalyst: AGPase-cytosolic, glucose-1-phosphate adenylyltransferase activity (EC 2.7.7.27)
Where:
  ADP-D-glucose = ADP alpha-D-glucoside
  AGPase-cytosolic = complex of 2 Homologues of AGPL2, 2 Homologues of AGPS2
  Homologues of AGPL2 = any of LOC9314626, LOC9302908, LOC9329547
  Homologues of AGPS2 = any of fgenesh2_kg.8__698__AT5G48300.1, LOC9321805

Step 9: Phosphoglucomutase (plastid stroma)
Equation: G6P -> G1P
Location: amyloplast
Catalyst: phosphoglucomutase, phosphoglucomutase activity (EC 5.4.2.2)

Members (25): Al_scaffold_0001_1171, Al_scaffold_0003_2177, GPT1, LOC9302908, LOC9307120, LOC9307942, LOC9309215, LOC9310252, LOC9310561, LOC9314626, LOC9317750, LOC9320357, LOC9321805, LOC9323391, LOC9323395, LOC9324129, LOC9326631, LOC9327077, LOC9328218, LOC9329547, fgenesh1_pm.C_scaffold_1000980, fgenesh1_pm.C_scaffold_4001405, fgenesh2_kg.8__1063__AT5G51820.1, fgenesh2_kg.8__698__AT5G48300.1, scaffold_601807.1